Exchange/demand reactions in Ailuropoda melanoleuca (part 1 of 2)
Subsystem of 9646 (GEMsforTrophicLevels), a genome-scale metabolic model of Ailuropoda melanoleuca. It holds 1648 reactions.

1. Transport of Myo-Inositol 1-Phosphate, Proton Symport
   H+ [extracellular] + inositol-1-phosphate [extracellular] <=> H+ [cytosol] + inositol-1-phosphate [cytosol]
   Evidence: PMID 8145081

Boundary reactions, extracellular, both ways: benzo[a]pyrene; naphthalene; aflatoxin B1; trichloroethene; bromobenzene; 7,12-dimethylbenz[a]anthracene; 4-(n-nitrosomethylamino)-1-(3-pyridyl)-1-butanone; 1-nitronaphthalene; 1,1-dichloroethylene; 1,2-dibromoethane; TAG-extraction; chylomicron; SMCFA-blood-pool; propanoate; butyrate; valeric acid; hexanoic acid; heptylic acid; octanoic acid; nonanoic acid; decanoic acid; undecylic acid; NEFA blood pool in; glucose; linoleate; linolenate; phytanic acid; histidine; isoleucine; leucine; lysine; methionine; phenylalanine; threonine; tryptophan; valine; H2O; O2; VLDL; HDL; LDL; chylomicron remnant; VLDL remnant; HDL remnant; LDL remnant; NEFA blood pool out; CO2; alanine; asparagine; glutamine; tyrosine; cysteine; arginine; glycine; proline; serine; aspartate; glutamate; Pi; NH3; sulfate; urate; Fe2+; Na+; HCO3-; H+; zinc; K+; Ca2+; choline; ethanolamine; glycerol; acetate; ornithine; sulfite; phospholipids extracellular pool; methylimidazoleacetic acid; 4-aminobutyrate; dopamine; noradrenaline; 5-hydroxy-L-tryptophan; adrenaline; Fe3+; D-aspartate; D-alanine; ethanol; 5-formyl-THF; PNP; lactose; H2S; 1-methylnicotinamide; thiamin-P; thiamin-PPP; heme; dihydroneopterin; biotin; biocytin; heparan sulfate proteoglycan; keratan sulfate I; keratan sulfate I, degradation product 1; keratan sulfate II (core 2-linked); keratan sulfate II (core 4-linked); chondroitin sulfate A (GalNAc4S-GlcA) proteoglycan; chondroitin sulfate B - dermatan sulfate (IdoA2S-GalNAc4S) proteoglycan; chondroitin sulfate C (GalNAc6S-GlcA) proteoglycan; chondroitin sulfate D (GlcNAc6S-GlcA2S) proteoglycan; chondroitin sulfate E (GalNAc4,6diS-GlcA) proteoglycan; hyaluronate; hyaluronan biosynthesis, precursor 1; de-Fuc form of PA6; PA6; n2m2nmasn; sialyl-Tn antigen; disialyl-T antigen; estradiol-17beta 3-glucuronide; LPL; sarcosine; acetoacetate; pyruvate; (R)-3-hydroxybutanoate; L-lactate; D-lactate; mannose; xylitol; fructose; galactose; ADP-ribose; nicotinate; riboflavin; pyridoxine; pantothenate; folate; retinol; iodide; nitrite; chloride; alpha-tocopherol; alpha-tocotrienol; gamma-tocopherol; gamma-tocotrienol; ITP; dITP; hemoglobin; ascorbate; thiamin; hydrogen-cyanide; homoserine; lepidimoide; leukotriene F4; malonate.

Boundary reactions, extracellular, both ways: oxalate; chitin-component; lipoic acid; glucosamine; selenate; 2-acetyl-1-alkyl-sn-glycero-3-phosphocholine; 1-organyl-2-lyso-sn-glycero-3-phosphocholine; citrulline; apoC-lys; D-xylose; glycophosphatidylinositol-(GPI)-anchored-protein-precursor; 10-formyl-THF; 10-formyl-THF-glu(5); 10-formyl-THF-glu(6); 10-formyl-THF-glu(7); fatty acid pool; 13-cis-retinoyl-glucuronide; 24R,25-dihyoxyvitamin D2; (24R)-24,25-dihydroxycalciol; 4-nitrocatechol; 25-hydroxyvitamin D2; calcidiol; 2-hydroxybutyrate; 2-methylcitrate; 3,4-dihydroxyphenylethyleneglycol; L-dopa; cGMP; L-3-amino-isobutanoate; D-3-amino-isobutanoate; 4-hydroxy-debrisoquine; 4-hydroxyphenylacetate; isocaproic-aldehyde; 4-hydroxy-tolbutamide; 4-nitrophenyl-sulfate; 4-pyridoxate; 5-alpha-dihydrotestosterone; 5alpha-dihydrotestosterone-glucuronide; 5alpha-dihydrotestosterone-sulfate; pentaglutamyl-folate(DHF); 5-hydroxy-omeprazole; 5-methyl-THF; pentaglutamyl-folate(THF); hexaglutamyl-folate(DHF); 6beta-hydroxytestosterone; hexaglutamyl-folate(THF); heptaglutamyl-folate(DHF); heptaglutamyl-folate(THF); L-arabitol; acetaldehyde; acetone; type III A glycolipid; type IIIAb; N-acetylglucosamine; acetylcholine; sialyl(1,3)-sialyl(2,6)-galactosylgloboside; sialyl(2,3)-sialyl(2,6)-galactosylgloboside; 3,8-LD1; disialylgalactosylgloboside; VI3NeuAc-nLc6Cer; adenine; adenosine; ADP; ADP-ribose-2-phosphate; etiocholan-3alpha-ol-17-one 3-glucuronide; 1-alkyl-2-lysoglycerol-3-phosphocholine; AKG; beta-alanine; aldosterone; AMP; androsterone; androsterone-glucuronide; antipyrine; alpha-pinene-oxide; (+)-alpha-pinene; 20alpha-hydroxy-4-pregnen-3-one; aquacob(III)alamin; L-arabinose; bilirubin-bisglucuronoside; bilirubin-monoglucuronoside; bilirubin; cAMP; beta-carotene; (-)-trans-carveol; calcitroic acid; cys-gly; cholate; glycocholate; taurocholate; glycochenodeoxycholate; taurochenodeoxycholate; cholesterol; citrate; CMP; CO; coumarin; creatine; cytosine; L-carnitine; cortisol; corticosterone; cytidine; deoxycytidine; deoxyadenosine; 5-deoxyadenosine; debrisoquin; deoxyguanosine; dehydroascorbic acid; dehydroepiandrosterone sulfate; dihydrofolate; digalactosylceramidesulfate; deoxyinosine; edaravone; 2,6-dimethylheptanoyl-carnitine; dopamine-3-O-sulfate; deoxyribose; deoxyuridine; aflatoxin B1-exo-8,9-epoxide; ebastine; hydroxylated-ebastine; estradiol-17beta; 16-glucuronide-estriol; estrone-glucuronide; estrone 3-sulfate; formate; III3Fuc-nLc6Cer; glycolipid; fucacgalfucgalacglcgalgluside heparan sulfate; IV3NeuAc,III3Fuc-nLc4Cer; IV3Neu5Ac,III4Fuc-Lc4Cer; fucfuc132galacglcgal14acglcgalgluside heparan sulfate; fucfucfucgalacglc13galacglcgal14acglcgalgluside heparan sulfate; fucfucfucgalacglcgal14acglcgalgluside heparan sulfate; lacto-N-fucopentaosyl-III-ceramide; fucgalfucgalacglcgalgluside heparan sulfate; fucosyl-galactosylgloboside; 6-deoxy-L-galactose; gal-glcnac-gal-globoside; galfuc12gal14acglcgalgluside heparan sulfate; galfucgalacglcgal14acglcgalgluside heparan sulfate; galgalfucfucgalacglcgalacglcgal14acglcgalgluside heparan sulfate; galgalgalthcrm heparan sulfate; globoside; GD1beta; (5-L-glutamyl)-L-amino acid; GD1c; GDP; betaine; glycerate; GMP; GP1c.

Boundary reactions, extracellular, both ways: GP1calpha; GQ1b; GQ1balpha; guanosine; GT1a; GSSG; GSH; GTP; guanine; H2O2; 4-hydroxy-17beta-estradiol; umbelliferone; 6-hydroxypaclitaxel; hypoxanthine; IDP; IMP; inositol; inosine; cystine; leukotriene A4; leukotriene B4; leukotriene C4; LTD4; leukotriene E4; limonene; maltose; maltotriose; methanol; L-metanephrine; 3-mercaptolactate-cysteine-disulfide; methylglyoxal; NAD+; NADP+; nicotinamide; nifedipine; hydroxy-nifedipine; NO; norepinephrine sulfate; O2-; 9-O-acetylated-GD3; 9-O-acetylated-GT3; hydroxide; omeprazole; (1R,2S)-naphthalene 1,2-oxide; [protein]-L-lysine; perillyl alcohol; phenylacetylglutamine; phylloquinone; progesterone; D-proline; prostaglandin D2; prostaglandin E1; prostaglandin E2; prostaglandin F2alpha; pyridoxamine; pyridoxal; ribitol; retinoate; retinoyl-glucuronide; ribose; D-serine; (S)-3-sulfolactate; sphingosylphosphorylcholine; sphinganine-1-phosphate; sphingosine-1-phosphate; serotonin; starch structure 1; starch structure 2; succinate; sucrose; D-tagatose; taurine; paclitaxel; thiocyanate; THF; thymine; thymidine; thyroxine; tolbutamide; trehalose; triiodothyronine; 3,5,3-triiodothyronine-4-sulfate; testosterone; testosterone glucuronide; testosterone sulfate; thiosulfate; thromboxane A2; tyramine-O-sulfate; UDP; UMP; uracil; urea; uridine; UTP; vitamin D2; vitamin D3; 12-hydroxydodecanoic acid; 14-hydroxytetradecanoic acid; 16-hydroxyhexadecanoic acid; 19-hydroxytestosterone; galactosylglycerol; maltodecaose; phenylacetylglycine; XTP; itaconate; estriol; etiocholanolone; D-ornithine; D-arginine; ADP-glucose; ADP-mannose; D-ribulose; creatinine; glucose-1,6-bisphosphate; hyodeoxycholate; glycodeoxycholate; L-iduronic acid; 4-nitrophenyl-phosphate; 5-L-gamma-glutamyl; agmatine; D-glucitol; G00022; G00032; G00086; N-acetyl-D-mannosamine; orotate; pyridoxal-phosphate; spermine dialdehyde; xanthurenate; homovanillate; G00040; G00079; G00082; G00083; V3(NeuAc)2-Gb5Cer; n5m2masn; coproporphyrin I; coproporphyrin III; gpi_sig; dgpi_prot heparan sulfate; dem2emgacpail_prot heparan sulfate; glcnac-alpha-1,4-core 2; 3-deoxy-D-glycero-D-galacto-2-nonulosonic acid; eumelanin; core 5; core 7; core 8; mem2emgacpail_prot heparan sulfate; 4-hydroxyretinoic acid; m3gacpail_prot heparan sulfate.

Boundary reactions, extracellular, both ways: spermine; dolichol; glycogen; albumin; 1-Acyl Phosphoglycerol; Fatty Acid 9-Cis-Retinol; adrenic acid; eicosanoate; arachidonate; ATP; Beta-Tocopherol; DPA; ceramide-1P pool; DHA; 1,2-diacylglycerol-LD-TAG pool; (4Z,7Z,10Z,13Z,16Z)-DPA; dihomo-gamma-linolenate; omega-3-arachidonic acid; elaidate; Ley Glycolipid; Leb Glycolipid; (S)-Glycerate; glycogenin G4G7; Glycogen, Structure 4 (Glycogenin-1,6-{2[1,4-Glc], [1,4-Glc]}); Glycogen, Structure 5 (Glycogenin-2[1,4-Glc]); palmitate; palmitolate; cerotic acid; histamine; margaric acid; lignocerate; (6Z,9Z)-octadecadienoic acid; gamma-linolenate; 2-lysolecithin pool; 1-acylglycerol-3P pool; nervonic acid; stearate; oleate; PC-LD pool; PE-LD pool; PG-CL pool; Phytanate; PS-LD pool; pentadecylic acid; retinyl-ester; 9-cis-retinol; 11-cis-retinol; stearidonic acid; TAG-VLDL pool; (6Z,9Z,12Z,15Z,18Z,21Z)-THA; (9Z,12Z,15Z,18Z,21Z)-TPA; (6Z,9Z,12Z,15Z,18Z)-TPA; (9Z,12Z,15Z,18Z)-TTA; EPA; myristic acid; cis-vaccenic acid; Cholesterol Ester; cholesterol-ester pool; cholest-5-ene-3beta,7alpha,24(S)-triol; cholest-5-ene-3beta,7alpha,25-triol; cholest-5-ene-3beta,7alpha,27-triol; 4-aminobutanal; 6-[(1S,2R)-1,2-dihydroxy-3-triphosphooxypropyl]-7,8-dihydropterin; CTP; dGMP; dGTP; glycerone; DHAP; dTMP; dTTP; FAD; formaldehyde; glucose-1-phosphate; isomaltose; 3-keto-beta-D-galactose; lactose-6-phosphate; 3-ketolactose; gamma-glutamyl-beta-cyanoalanine; uroporphyrinogen I; coproporphyrinogen I; gamma-glutamyl-3-aminopropiononitrile; GM2; GM1; PRPP; UDP-glucose; prostaglandin H2; prostaglandin I2; CDP; dTDP; L-3-cyanoalanine; antichymotrypsin; antitrypsin; apoA1; fibrinogen; haptoglobin; plasminogen; prothrombin; [apotransferin]; chitobiose; Chenodeoxycholate; taurolithocholate; glycolithocholate; tauroursodeoxycholate; glycoursodeoxycholate; sulfochenodeoxycholate; Gm4-Pool; glutathionyl-leukotriene C4; S-glutathionyl-2-4-dinitrobenzene; S-glutathionyl-ethacrynic acid; lithocholate; ursodeoxycholate; sulfoglycolithocholate; sulfotaurolithocholate; reverse triiodthyronine; prostaglandin A1; prostaglandin A2; prostaglandin B1; prostaglandin B2; prostaglandin C1; prostaglandin C2; prostaglandin D1; prostaglandin D3; prostaglandin E3; prostaglandin F1alpha; prostaglandin F2beta; prostaglandin G2; malonyl-CoA; eicosanoyl-CoA; CoA; 3-oxodocosanoyl-CoA; spermine monoaldehyde; spermidine monoaldehyde 2; spermidine dialdehyde; hypothiocyanite; spermidine monoaldehyde 1; maltopentaose; beta-casomorphin; beta-casomorphin (1-6); neocasomorphin; neocasomorphin (1-5); apelin-13; apelin-(1-12); maltoheptaose; maltononaose; Cyanosulfurous Acid Anion; Cyanate; 2,3-cyclic-UMP; 3-UMP; kinetensin; kinetensin 1-7.

Boundary reactions, extracellular, both ways: kinetensin 1-8; neuromedin N; neuromedin N(1-4); kinetensin 1-3; kinetensin 4-8; N-acetyl-seryl-aspartyl-lysyl-proline; N-acetyl-seryl-aspartate; lysyl-proline; hypochlorite; nitryl-chloride; gamma-CEHC-glucuronide; gamma-carboxyethyl-hydroxychroman; UDP-galactose; ceramide pool; D-galactosyl-N-acylsphingosine; alloxan; CDP-ethanolamine; 1,2-Diacyl-Sn-Glycerol (Didodecanoyl, N-C12:0); alpha-CEHC-glucuronide; 3-carboxy-alpha-chromanol; hepoxilin A3; 3-Hydroxy Butyryl Carnitine; 3-Hydroxydodecanoylcarnitine; 3-Hydroxydecanoylcarnitine; 3-Hydroxyhexadecenoylcarnitine; 3-Hydroxyhexadecanoylcarnitine; 3-Hydroxy-Isovaleryl Carnitine; 3-Hydroxyoctadecadienoylcarnitine; 3-Hydroxyoctadecanoyl Carnitine; 3-Hydroxy-Octadecenoyl Carnitine; 3-Hydroxy-Tetradecanoyl Carnitine; 3-Hydroxy Tetradecenoyl-7-Carnitine; 3-Hydroxy Trans7,10-Hexadecadienoyl Carnitine; 3-Hydroxy Trans5,8Tetradecadienoyl Carnitine; Decenoyl Carnitine; Decanoyl Carnitine; Sebacoyl Carnitine; Dodecanedioyl Carnitine; Hexadecanedioic Acid Mono-L-Carnitine Ester; Malonyl Carnitine; O-butanoylcarnitine; Succinyl Carnitine; Tiglyl Carnitine; Glutaryl Carnitine; Hexanoyl Carnitine; Adipoyl Carnitine; Octenoyl Carnitine; L-octanoylcarnitine; Suberyl Carnitine; Dodecenoyl Carnitine; Lauroyl Carnitine; Decadienoyl Carnitine; cis-erucic acid; behenic acid; Docosanedioicacid; Isovaleryl Carnitine; Tetradecadienoyl Carnitine; Tetradecenoyl Carnitine; trans-4-hydroxy-L-proline; cobamide-coenzyme; D-alanyl-D-alanine; Beta-Glucans; carnosine; 3alpha,12alpha-dihydroxy-5beta-cholanate; Beta Glucan-Glycocholate Complex; Beta Glucan-Taurocholic Acid Complex; Beta Glucan-Taurodeoxycholic Acid Complex; Glycyl-Glycine; Glycylsarcosine; Gums; Guar Gum-Deoxyxholic Acid Complex; Guar Gum-Glycocholate Complex; Guar Gum-Taurocholic Acid Complex; Leucyl-Glycine; Leucylleucine; Pectin; Pectin-Deoxycholic Acid Complex; Pectin-Glycocholate Complex; Pectin-Taurocholic Acid Complex; Psyllium; Psillium-Glycocholic Acid Complex; Psyllium-Taurocholic Acid Complex; Psyllium-Taurodeoxycholic Acid Complex; S-Sulfo-L-Cysteine; taurodeoxycholate; cysteamine; dephospho-CoA; FMN; hypotaurine; phosphopantetheine; pantetheine; ubiquinone; ubiquinol; 4-hydroxyphenylpyruvate; 3-methyl-2-oxobutyrate; 2-oxo-3-methylvalerate; 4-methyl-2-oxopentanoate; 5-methylthioadenosine; 5-oxoproline; SAH; AICAR; anthranilate; N-carbamoyl-L-aspartate; 2-phospho-D-glycerate; 5-hydroxyindoleacetate; 3-ureidopropionate; phosphocholine; L-cystathionine; dCMP; dimethylglycine; ethanolamine-phosphate; sn-glycerol-3-PC; glyceraldehyde; guanidinoacetate; homocysteine; isocitrate; 4-hydroxy-2-quinolinecarboxylic acid; L-2-aminoadipate; kynurenine; PEP; quinolinate; xanthosine-5-phosphate; xanthosine; 3-phospho-D-glycerate; 3-hydroxyanthranilate; UDP-glucuronate; 3-hydroxy-L-kynurenine; nicotinate ribonucleotide; orotidine-5-phosphate; sn-glycerol-3-phosphate; argininosuccinate; O-acetylcarnitine; O-propanoylcarnitine; (6Z,9Z)-octadecadienoylcarnitine; octadecenoylcarnitine(5); stearoylcarnitine; L-palmitoylcarnitine; palmitoleoyl-carnitine; 3-Methyl-Thio-Propionate; 8,9-EET; 12(S)-HPETE; 15(S)-HPETE; 15-Keto-Prostaglandin F2A; 21-hydroxypregnenolone; 2-oxoadipate; 4-hydroxyphenyllactate; 3-hydroxyisobutyrate; hydracrylate; 3-(3-Hydroxy-Phenyl)Propionate Hydroxy Derivative Glucuronide; 3-Methylhistidine.

Boundary reactions, extracellular, both ways: 3-ureidoisobutyrate; 4-acetamidobutanoate; gamma-butyrobetaine; dihydrothymine; 5,6-Dihydrouracil; 5(S)-HPETE; provitamin D3; Acetyl-Glycine; Acetyl-L-Lysine; N-acetylornithine; Acetyl-Threonine; Adipic Acid; 2-Hydroxyadipic Acid; SAM; 19-Hydroxyandrost-4-Ene-3,17-Dione; O-Arachidonoyl Ethanolamine; biliverdin; (S)-2-aminobutanoate; N-acetylmethionine; 13(S)-HPODE; 5(S)-HETE; prostaglandin J2; lipoxin A4; lipoxin B4; anandamide; 5,6-EET; 11,12-EET; 14,15-EET; 9(10)-EpOME; 12(13)-EpOME; 6-oxo-prostaglandin F1alpha; 5beta-cholestane-3alpha,7alpha,12alpha,24s,25-pentol; 8-Dehydrocholesterol; N-acetyl-L-alanine; N-acetyl-L-asparagine; beta-hydroxy-beta-methylbutyrate; 3-O-methyldopa; 6-trans-LTB4; 15(S)-HETrE; 15-deoxy-PGD2; androsterone sulfate; 5,12,20-TriHETE; 15(S)-HEPE; leukotriene B5; 14,15-DiHETE; cortisone; C12:0-Ethanolamide, Didecanoyl Ethanolamide; Dihomo-Gamma-Linolenoyl Ethanolamide; Docosahexaenoyl Ethanolamide; Docosatetraenoyl Ethanolamide (22:4, Delta 7, 10, 13, 16); Dodecanedioic Acid; (9E)-octadecenoylcarnitine; N-formimino-L-glutamate; methylmalonate; Heptadecanoyl Thanolamide (C17:0); Hexadecenoyl Ethanolamide, C16:1-Ethanolamide (Delta 9); Hexadecanediocacid; homogentisate; homocarnosine; Homocitrulline; hexanoyl-CoA; 20-COOH-LTB4; 20-OH-LTB4; Linoleoyl Ethanolamide; linoleic-carnitine; L-pipecolate; 1-Arachidonoyl Glycerol; 1-Linoleoylglycerol; 1-Oleoylglycerol; 1-Palmitoylglycerol; 1-Stearoylglycerol; (R)-mevalonate; inositol-1-phosphate; N-acetyl-L-aspartate; N-(omega)-hydroxyarginine; Oleoyl Ethanolamide; 1-Arachidonoylglycerophosphoinositol; 1-Palmitoylglycerophosphoinositol; 1-Stearoylglycerophosphoinositol; 2-Linoleoylglycerophosphocholine; 2-Oleoylglycerophosphocholine; 2-Palmitoylglycerophosphocholine; 2-Stearoylglycerophosphocholine; 1-Arachidonoyl-Glycero-3-Phosphocholine; 1-Docosahexaenoylglycerophosphocholine; 1-Eicosadienoylglycerophosphocholine (Delta 11,14); 1-Eicosatrienoylglycerophosphocholine (Delta 11, 14, 17); 1-Heptadecanoylglycerophosphocholine; 1-Linoleoylglycerophosphocholine (Delta 9,12); 1-Myristoylglycerophosphocholine; 1-Pentadecanoylglycerophosphocholine, Sn1-Lpc (15:0); 1-Octadeca-Trienoylglycerophosphocholine, Sn1-Lpc (18:3, Delta 9, 12, 15); 1-Octadeca-Trienoylglycerophosphocholine, Sn1-Lpc (18:3, Delta 6, 9, 12); 1-Nonadecanoylglycerophosphocholine, Sn1-Lpc (19:0); 1-Eicosenoylglycerophosphocholine (Delta 11) ,Sn1-Lpc (20:1); 1-Dihomo-Linolenoylglycerophosphocholine (20:3, Delta 8, 11, 14), Lysopc A C20:3; 1-Eicosatetraenoylglycerophosphocholine (Delta 8, 11, 14, 17), Sn1-Lpc (20:4); 1-Eicosapentenoylglycerophosphocholine (Delta 5, 8, 11, 14, 17), Sn1-Lpc (20:5); 1-Docosatetraenoylglycerophosphocholine (Delta 7, 10, 13, 16), Sn1-Lpc (22:4); 1-Docosapentenoylglycerophosphocholine (Delta 7, 10, 13, 16, 19), Sn1-Lpc (22:5)-W3; 1-Docosapentenoylglycerophosphocholine (Delta 4, 7, 10, 13, 16), Sn1-Lpc (22:5)-W6; 1-Docosahexenoylglycerophosphocholine (Delta 4, 7, 10, 13, 16, 19), Sn1-Lpc (22:6); 1-Lignocericylglycerophosphocholine (24:0), Lysopc A C24; Lysopc A C26:1 (Delta 5); Lysopc A C28:0; Lysopc A C28:1 (Delta 5); 1-Oleoylglycerophosphocholine (Delta 9); 1-Palmitoylglycerophosphocholine; 1-Palmitoleoylglycerophosphocholine (Delta 9); 1-Stearoylglycerophosphocholine; L-hydroxylysine; 1-Didecanoylglycerophosphoethanolamine (C12:0 Pe); 1-Tridecanoylglycerophosphoethanolamine (C13:0 Pe); 1-Myristoylglycerophosphoethanolamine (C14:0 Pe); 1-Pentadecanoylglycerophosphoethanolamine (C15:0 Pe); 1-Hexadecenoylglycerophosphoethanolamine (C16:1 Pe, Delta 9); 1-Heptadecanoylglycerophosphoethanolamine (C17:0 Pe); 1-Eicosatrienoylglycerophosphoethanolamine (Delta 11, 14, 17), Lpe (20:3); 1-Docosatetraenoyglycerophosphoethanolamine (22:4, Delta 7, 10, 13, 16); 1-Docosahexenoylglyceroethanolamine (Delta 4, 7, 10, 13, 16, 19), Lpe (22:6); 2-Linoleoylglycerophosphoethanolamine; 1-Arachidonoyl-Sn-Glycero-3-Phosphoethanolamine; 1-Dihomo-Linolenoylglycerophosphoethanolamine (20:3, Delta 8, 11, 14); 1-Linoleoylglycerophosphoethanolamine (Delta 9,12); Pentadecanoyl Thanolamide (C15:0); 1-Oleoylglycerophosphoethanolamine (Delta 9); 1-Palmitoylglycerophosphoethanolamine; 1-Stearoylglycerophosphoethanolamine; Palmitoylethanolamide; saccharopine; Sebacicacid; Sm (D18:0/24:1), Sphingomyelin; Sm (D18:1/14:0), Sphingomyelin; Sm (D18:1/15:0), Sphingomyelin; Sm (D18:1/16:0), Sphingomyelin; Sm (D18:1/16:1), Sphingomyelin; Sm (D18:1/17:0), Sphingomyelin; Sm (D18:1/18:0), Sphingomyelin; Sm (D18:1/18:1), Sphingomyelin; Sm (D18:1/20:0), Sphingomyelin; Sm (D18:1/20:1), Sphingomyelin; Sm (D18:1/21:0), Sphingomyelin; Sm (D18:1/22:0), Sphingomyelin; Sm (D18:1/22:1), Sphingomyelin; Sm (D18:1/23:0), Sphingomyelin; Sm (D18:0/24:0), Sphingomyelin; Sm (D18:0/25:0), Sphingomyelin; Stearoyl Ethanolamide; Suberic Acid; Cia-5,8, Tetradecadienoic Acid.

Boundary reactions, extracellular, both ways: C14:0-Ethanolamide, Tetradecanoyl Ethanolamide; threonate; N6,N6,N6-trimethyl-L-lysine; Tridecanoyl Thanolamide (C13:0); tetradecenoylcarnitine(5); thromboxane B2; urocanate; 10-HETE; 1-Vaccenoyl-Cholesterol, Cholesterol-Ester (18:1, Delta 11); 1-Linoleoyl-Cholesterol, Cholesterol-Ester (18:2, Delta 9, 12); 1-Gamma-Linolenoyl-Cholesterol, Cholesterol-Ester (18:3, Delta 6, 9, 12); Cholesteryl Arachidonate, Cholesterol-Ester (20:4, Delta 5,8,11,14); 1-Timnodnoyl-Cholesterol, Cholesterol-Ester (20:5, Delta 5,8,11,14,17); Cholesteryl Docosahexanoate, Cholesterol-Ester (22:6, Delta 4,7,10,13,16,19); Acetyl Isoleucine (Chemspider Id: 9964364); N-Acetylleucine; Acetylhomoserine; Phenylacetylglycine_phacgly; 3-(3-Hydroxy-Phenyl)Propionate; 3-methoxytyramine; 5-aminolevulinate; D-Arabitol; N-acetyl-L-glutamate; allantoin; cis-gondoic acid; (8Z,11Z,14Z)-Eicosatrienoic Acid; lauric acid; Glycerol 2-Phosphate; glycolate; L-cysteate; OAA; phenylacetate; Phenyllactate; 3-phosphoserine; (9E)-tetradecenoic acid; 3-Hydroxycinnamic Acid; 3-Hydroxyphenylpropionic Acid (3-Hppa); hippurate; benzoate; P-Cresol; P-Cresol Sulfate; Indoxyl Sulfate; normetanephrine; 16alpha-hydroxyestrone; retinal; maltotetraose; L-Prolinylglycine; dihydrobiopterin; tetrahydrobiopterin; Alanyl-Arginyl-Cysteine; Alanyl-Arginyl-Glycine; Alanyl-Asparaginyl-Leucine; Alanyl-Glycyl-Lysine; Alanyl-Histidyl-Alanine; Alanyl-Lysine-Threonine; Arginyl-Alanyl-Alanine; Arginyl-Alanine-Phenylalanine; Arginyl-Alanyl-Threonine; Arginyl-Arginine; Arginyl-Arginyl-Lysine; Arginyl-Arginyl-Metheonine; Arginyl-Cystinyl-Glycine; Arginyl-Cystinyl-Serine; Arginyl-Glutamyl-Glutamate; Arginyl-Glutamyl-Proline; Arginyl-Glycyl-Glycine; Arginyl-Histidyl-Threonine; Arginyl-Leucyl-Phenylalanine; Arginyl-Lysyl-Aspartate; Arginyl-Phenylalanine-Arginine; Arginyl-Prolyl-Methionine; Arginyl-Prolyl-Threonine; Arginyl-Seryl-Serine; Argtyrval; Arginyl-Valyl-Cysteine; Arginyl-Valyl-Tryptophan; Asparaginyl-Asparaginyl-Arginine; Asparaginyl-Cysteinyl-Cysteine; Asparaginyl-Methionyl-Proline; Asparaginyl-Phenylalanyl-Aspartate; Asparaginyl-Phenylalanyl-Cysteine; Asparaginyl-Tyrosyl-Glycine; Asparaginyl-Tyrosyl-Phenylalanine; Asparaginyl-Tyrosyl-Threonine; Asparaginyl-Alanyl-Arginine; Aspartyl-Asparaginyl-Glutamate; Aspartyl-Glutamate; Aspartyl-Glutamyl-Proline; Aspartyl-Glutamyl-Tryptophan; Aspartyl-Histidyl-Cysteine; Aspartyl-Histidyl-Proline; Aspartyl-Lysyl-Glutamate; Aspartyl-Lysyl-Histidine; Aspartyl-Methionyl-Aspartate; Aspartyl-Prolyl-Lysine; Aspartyl-Valyl-Asparagine; Cystyl-Asparaginyl-Methionine; Cystyl-Aspartyl-Phenylalanine; Cystyl-Cysteine; Cystyl-Glutaminyl-Methionine; Cystyl-Glutamyl-Histidine; Cystyl-Glutamyl-Tryptophan; Cystyl-Leucyl-Threonine; Cystyl-Seryl-Methionine; Cystyl-Tyrosyl-Asparagine; Glutaminyl-Asparaginyl-Glutamine; Glutaminyl-Histidyl-Histidine; Glutaminyl-Histidyl-Lysine; Glutaminyl-Lysyl-Lysine; Glutaminyl-Lysyl-Tryptophan; Glutaminyl-Prolyl-Glutamate; Glutaminyl-Tryptophanyl-Glutamate; Glutaminyl-Tyrosyl-Leucine; Glutaminyl-Arginyl-Leucine; Glutaminyl-Asparaginyl-Leucine; Glutamyl-Glutamate; Glutamyl-Isoleucyl-Lysine; Glutamyl-Leucine; Glutamyl-Methionine; Glutamyl-Methioninyl-Histidine; Glutamyl-Threonine; Glutamyl-Threonyl-Lysine; Glutamyl-Tryptophanyl-Alanine; Glycyl-Histidyl-Asparagine; Glycyl-Histidyl-Lysine; Glycyl-Lysyl-Cysteine; Glycyl-Lysyl-Phenylalanine; Glycyl-Tyrosyl-Lysine; Glycyl-Valyl-Histidine; Histidyl-Arginyl-Cysteine; Histidyl-Arginyl-Serine; Histidyl-Aspartate; Histidyl-Cystyl-Cysteine; Histidyl-Glutaminyl-Alanine; Histidyl-Glutamate; Histidyl-Glutamyl-Glutamine; Histidyl-Lysyl-Lysine; Histidyl-Histidyl-Lysine; Histidyl-Lysyl-Alanine; Histidyl-Lysyl-Glutamate; Histidyl-Lysyl-Isoleucine; Histidyl-Lysyl-Threonine; Histidyl-Lysyl-Valine; Histidyl-Methionine; Histidyl-Methionyl-Glutamine; Histidyl-Phenylalanyl-Arginine; Histidyl-Prolyl-Lysine; Histidyl-Tryptophanyl-Histidine; Isoleucyl-Arginyl-Isoleucine; Isoleucyl-Asparaginyl-Histidine.